Organism: Homo sapiens

Predicted complexes listed under this subunit:
[this subunit], GSTO2 [hu.MAP2]
[this subunit], PREP, GSTO2 [hu.MAP]
[this subunit], ALDOC, RAE1 [hu.MAP2]
[this subunit], ALDOB, ALDOC [hu.MAP3]
PGP, [this subunit], ALDOC, GSTO2 [hu.MAP]
[this subunit], HEXA, ALDOC, GSTO2 [hu.MAP]
[this subunit], ALDOC, RAE1, PDXP [hu.MAP2]
[this subunit], ALDOB, ALDOC, TREML1 [hu.MAP3]
PGK1, [this subunit], ALDOC, BOLA2 [Havugimana2012]
PGP, [this subunit], ALDOC, GSTO2, GORASP2 [hu.MAP]
[this subunit], ALDOB, ALDOC, RDX, TREML1 [hu.MAP3]
[this subunit], LGALS1, ALDOC, OLA1 [Havugimana2012]
[this subunit], LGALS1, FLNA, TTC41P [Havugimana2012]
PGP, CHEK2, [this subunit], ATP1B1, ALDOC, PGD, GALE, GPD1L, GSTO2, ISYNA1 [hu.MAP]

Subunit: ALDOA